Pathway: beta-Lactam resistance - Thermus sp. CCB_US3_UF1
KEGG pathway thc01501
Organism: Thermus sp. CCB_US3_UF1 (Prokaryotes > Bacteria > Deinococcota > Thermus)
Derived from the reference map by orthology, which does not show that the pathway is active here.
Class: Human Diseases > Drug resistance: antimicrobial

The beta-lactam antibiotics are the most widely used group of antibiotics, which exert their effect by interfering with the structural crosslinking of peptidoglycans in bacterial cell walls. Over the past decades, a rapid increase in the number of beta-lactam-resistant clinical isolates is observed. Bacterial resistance to beta-lactam antibiotics can be achieved by any of the following strategies: producing inactivating enzymes called beta-lactamases, altering the beta-lactam targets of penicillin-binding proteins (PBPs), reducing transport of beta-lactams into the periplasmic space via changes in porins, and using the mechanisms for exclusion of beta-lactams by way of efflux pumps. Resistance may result from intrinsic properties of organisms, through gene mutations, and through plasmid- and transposon-specified genes.

Interactions and regulation (reference wiring, genes placed by orthology):
beta-Lactam antibiotics inhibits TCCBUS3UF1_9460 [mrdA], TCCBUS3UF1_10480 [ftsI] and the complex of TCCBUS3UF1_14790 [acrB] + TCCBUS3UF1_14780 [acrA] + TCCBUS3UF1_14760 [tolC].

Genes:
TCCBUS3UF1_14780: hypothetical protein [K03585]
TCCBUS3UF1_14790: Acriflavin resistance protein [K18138]
TCCBUS3UF1_14760: hypothetical protein [K12340]
TCCBUS3UF1_9460: Penicillin-binding protein 2 [K05515; EC 3.4.16.4]
TCCBUS3UF1_10480: hypothetical protein [K03587; EC 3.4.16.4]
